Ligand: FGF1
Organism: Equus caballus

Receptors in cell-cell communication lists:
- CD44 (CD44 antigen): listed by ConnectomeDB2025; inferred from the human pair; PMID 29812912
- CSPG4: listed by ConnectomeDB2025; inferred from the human pair; PMID 29812912
- FGFR1: listed by ConnectomeDB2025; inferred from the human pair; PMID 10336501, 11032250, 16597617, 22442730, 24509440, 8663044, 8756477
- FGFR2: listed by ConnectomeDB2025; inferred from the human pair; PMID 10618369, 11069186, 16597617
- FGFR3: listed by ConnectomeDB2025; inferred from the human pair; PMID 14732692, 16597617, 21894939, 24509440
- FGFR4: listed by ConnectomeDB2025; inferred from the human pair; PMID 10336501, 10736564, 16597617, 22442730, 8663044
- ITGAV: listed by ConnectomeDB2025; inferred from the human pair; PMID 18441324
- ITGB3: listed by ConnectomeDB2025; inferred from the human pair; PMID 18441324, 20422052
- NRP1: listed by ConnectomeDB2025; inferred from the human pair; PMID 15695515
- SDC2: listed by ConnectomeDB2025; inferred from the human pair; PMID 7524669